Phospholipid metabolism in Desulfitobacterium metallireducens DSM 15288

Class: Lipid metabolism. Proteins placed by automatic annotation (unreviewed entries).

Member: acyl phosphate:glycerol-3-phosphate acyltransferase (EC 2.3.1.275). Genes: plsY (DESME_09770, W0ECP1)
  an acyl phosphate + sn-glycerol 3-phosphate = a 1-acyl-sn-glycero-3-phosphate + phosphate [RHEA:34075]
Member: phosphate acyltransferase (EC 2.3.1.274). Genes: plsX (DESME_11800, W0EEH8)
  a fatty acyl-[ACP] + phosphate = an acyl phosphate + holo-[ACP] [RHEA:42292]
